# Protein biosynthesis > organelle machinery > mitochondrial ribosome > large ribosomal subunit proteome > component mtRPL9

Organism: Zostera marina
Source: MapMan bin assignment (PLAZA 5.0)

Genes assigned to this bin (1):
- Zosma05g17700

Identifier: 17.7.1.1.9
Parent bin: Protein biosynthesis > organelle machinery > mitochondrial ribosome > large ribosomal subunit proteome
